Acarbose and validamycin biosynthesis - Streptococcus equinus
KEGG pathway seqi00525
Organism: Streptococcus equinus (Prokaryotes > Bacteria > Bacilli > Streptococcus)
Derived from the reference map by orthology, which does not show that the pathway is active here.
Only part of this genome's gene assignments is listed here.
Class: Metabolism > Biosynthesis of other secondary metabolites

## Reactions
D-Glucose 1-phosphate => dTDP-glucose. dTTP + D-Glucose 1-phosphate <=> Diphosphate + dTDP-glucose (R02328, EC 2.7.7.24). Catalysed by glucose-1-phosphate thymidylyltransferase: rfbA (A6J79_07005).
dTDP-glucose => dTDP-4-oxo-6-deoxy-D-glucose. dTDP-glucose <=> dTDP-4-oxo-6-deoxy-D-glucose + H2O (R06513, EC 4.2.1.46). Catalysed by dTDP-glucose 4,6-dehydratase: rfbB (A6J79_07015).
